UMP biosynthesis via salvage pathway in Tolypothrix tenuis PCC 7101

Class: Pyrimidine metabolism. Proteins placed by automatic annotation (unreviewed entries).

Sub-pathway: UMP from uracil
Step 1 of 1: uracil phosphoribosyltransferase (EC 2.4.2.9). Genes: upp (NIES37_25870, A0A1Z4MYR8), upp (NIES37_45360, A0A1Z4N4D1)
  UMP + diphosphate = 5-phospho-alpha-D-ribose 1-diphosphate + uracil [RHEA:13017]
